Biosynthesis of various plant secondary metabolites - Pasteurella dagmatis
KEGG pathway pdag00999
Organism: Pasteurella dagmatis (Prokaryotes > Bacteria > other Gammaproteobacteria > Pasteurella)
The steps and any description are KEGG's general ones. This genome's genes are matched to them by orthology.
Class: Metabolism > Biosynthesis of other secondary metabolites

## Reactions
L-Methionine => S-Adenosyl-L-methionine. Orthophosphate + Diphosphate + S-Adenosyl-L-methionine <=> ATP + L-Methionine + H2O (R00177, EC 2.5.1.6). Catalysed by S-adenosylmethionine synthetase: metK (4362423_01207).
3-Dehydroshikimate => 3,5-Dehydroshikimate. 3-Dehydroshikimate + NADP+ <=> 3,5-Dehydroshikimate + NADPH + H+ (R12885, EC 1.1.1.25). Catalysed by shikimate dehydrogenase: aroE (4362423_01608).
